Organism: Solanum lycopersicum
Source: MapMan bin assignment (MapMan store resource 539)

Genes assigned to this bin (1):
- LOC101262281 (DNA ligase 1)

MapMan bin: Cell division > DNA replication > maturation > DNA ligase (LIG1)
Identifier: 13.1.4.3
Parent bin: Cell division > DNA replication > maturation
